MapMan bin: Cell cycle organisation > mitosis and meiosis > meiotic recombination > meiotic crossover > class I interference-sensitive crossover pathway > MSH4-MSH5 Holliday junction stabilizing heterodimer > component MSH5
Species: Oropetium thomaeum
Database: MapMan bin assignment (PLAZA 5.0)
Identifier: 13.3.5.5.1.2.2
Parent bin: Cell cycle organisation > mitosis and meiosis > meiotic recombination > meiotic crossover > class I interference-sensitive crossover pathway > MSH4-MSH5 Holliday junction stabilizing heterodimer

Genes assigned to this bin (1):
- Ot_Chr5_g03438
